# Redox homeostasis > ascorbate-based redox regulation > cytosolic ascorbate peroxidase (APX)

Organism: Chenopodium quinoa
Source: MapMan bin assignment (MapMan store resource 546)

Genes assigned to this bin (2):
- aur62006493-ra
- aur62025041-ra

Identifier: 10.5.1
Parent bin: Redox homeostasis > ascorbate-based redox regulation
